Triacylglycerol biosynthesis in Rugamonas brunnea

Class: Glycerolipid metabolism. Proteins placed by automatic annotation (unreviewed entries).

Member: diacylglycerol O-acyltransferase (EC 2.3.1.20). Genes: H3H37_05535 (A0A7W2EQ07), H3H37_11500 (A0A7W2IC05), H3H37_17370 (A0A7W2IDB4)
  an acyl-CoA + a 1,2-diacyl-sn-glycerol = a triacyl-sn-glycerol + CoA [RHEA:10868]
